Glycine and Serine Metabolism in Streptomyces qinglanensis CGMCC 4 6825
Subsystem of EMBL GEMs Streptomyces qinglanensis CGMCC 4 6825, a genome-scale metabolic model of Streptomyces qinglanensis CGMCC 4 6825. It holds 10 reactions and 15 genes.
The model file names no subsystems; reactions are grouped by the subsystem or pathway that their identifiers have in BiGG, VMH, KEGG or MetaCyc, so a group may be only a fragment of its pathway.

- NADP+ + D-Serine <=> 2-Aminomalonate semialdehyde + H+ + NADPH in the cytosol. D-serine dehydrogenase, encoded by WP_074999548.1.
- NADP+ + L-Serine <=> 2-Aminomalonate semialdehyde + H+ + NADPH in the cytosol. L-serine dehydrogenase (EC 1.1.1.276), encoded by WP_074999548.1.
- ATP + (R)-Glycerate => D-Glycerate 2-phosphate + ADP + H+ in the cytosol. Glycerate kinase (EC 2.7.1.31), encoded by WP_075000056.1.
- 3-Phospho-D-glycerate + NAD+ => 3-Phosphohydroxypyruvate + H+ + NADH in the cytosol. Phosphoglycerate dehydrogenase (EC 1.1.1.95), encoded by WP_075000501.1 or WP_075002453.1 or WP_075003499.1.
- 3-Phosphohydroxypyruvate + L-Glutamate => 2-Oxoglutarate + O-Phospho-L-serine in the cytosol. Phosphoserine transaminase (EC 2.6.1.52), encoded by WP_075002637.1.
- H2O + O-Phospho-L-serine => Phosphate + L-Serine in the cytosol. Phosphoserine phosphatase (L-serine) (EC 3.1.3.3), encoded by WP_074998037.1 or WP_074999094.1 or WP_075003644.1.
- L-Serine + 5,6,7,8-Tetrahydrofolate <=> Glycine + H2O + 5,10-Methylenetetrahydrofolate in the cytosol. Glycine hydroxymethyltransferase, reversible (EC 2.1.2.1), encoded by WP_075001869.1.
- Acetyl-CoA + Glycine <=> L-2-Amino-3-oxobutanoate + CoA in the cytosol. Glycine C-acetyltransferase (EC 2.3.1.37), encoded by WP_075000516.1.
- L-Serine => Ammonium + Pyruvate in the cytosol. L-serine deaminase (EC 4.3.1.19), encoded by WP_075001810.1 or WP_075001870.1 or WP_075002611.1.
- NAD+ + L-Threonine => L-2-Amino-3-oxobutanoate + H+ + NADH in the cytosol. L-threonine dehydrogenase (EC 1.1.1.103), encoded by WP_075000515.1.